Lipoprotein biosynthesis (signal peptide cleavage) in Defluviitoga tunisiensis

Class: Protein modification. Proteins placed by automatic annotation (unreviewed entries).

Other members. Genes: lspA (DTL3_0208, A0A0C7P0H6), lspA (DTL3_1156, A0A0C7P2E5)
